MapMan bin: Protein modification > phosphorylation > TKL protein kinase superfamily > URK kinase families > protein kinase (URK-3)
Species: Oryza sativa Kitaake
Database: MapMan bin assignment (PLAZA 5.0)
Identifier: 18.4.1.29.3
Parent bin: Protein modification > phosphorylation > TKL protein kinase superfamily > URK kinase families

Genes assigned to this bin (1):
- OsKitaake10g066800
